AMP biosynthesis via salvage pathway in Methylophaga muralis

Class: Purine metabolism. Proteins placed by automatic annotation (unreviewed entries).

Sub-pathway: AMP from ADP
Step 1 of 1: adenylate kinase (EC 2.7.4.3). Genes: adk (A9E74_00434, A0A1E3GV18)
  AMP + ATP = 2 ADP [RHEA:12973]

Sub-pathway: AMP from adenine
Step 1 of 1: adenine phosphoribosyltransferase (EC 2.4.2.7). Genes: apt (A9E74_02367, A0A1E3GPC0)
  AMP + diphosphate = 5-phospho-alpha-D-ribose 1-diphosphate + adenine [RHEA:16609]
